# Cell wall organisation > cutin and suberin > cuticular lipid formation > alkane-forming pathway > CER1-CER3 alkane-forming complex

Organism: Oryza alta
Source: MapMan bin assignment (PLAZA 5.0)

Cell wall organisation > cutin and suberin > cuticular lipid formation > alkane-forming pathway > CER1-CER3 alkane-forming complex > aldehyde decarbonylase component CER1 (6):
- GWHGAZTO073013
- GWHGAZTO071227
- GWHGAZTO061302
- GWHGAZTO021400
- GWHGAZTO008951
- GWHGAZTO019552

Cell wall organisation > cutin and suberin > cuticular lipid formation > alkane-forming pathway > CER1-CER3 alkane-forming complex > aldehyde-generating component CER3 (6):
- GWHGAZTO097884
- GWHGAZTO068558
- GWHGAZTO016819
- GWHGAZTO088652
- GWHGAZTO051449
- GWHGAZTO039884

Cell wall organisation > cutin and suberin > cuticular lipid formation > alkane-forming pathway > CER1-CER3 alkane-forming complex > electron supply module (15):
GWHGAZTO076633, GWHGAZTO032393, GWHGAZTO019797, GWHGAZTO035476, GWHGAZTO081448, GWHGAZTO014224, GWHGAZTO005645, GWHGAZTO057976, GWHGAZTO071459, GWHGAZTO009401, GWHGAZTO084387, GWHGAZTO007153, GWHGAZTO065982, GWHGAZTO059460, GWHGAZTO061716

Identifier: 21.9.1.7.1
Parent bin: Cell wall organisation > cutin and suberin > cuticular lipid formation > alkane-forming pathway
Child terms with annotated genes: Cell wall organisation > cutin and suberin > cuticular lipid formation > alkane-forming pathway > CER1-CER3 alkane-forming complex > aldehyde decarbonylase component CER1 (6); Cell wall organisation > cutin and suberin > cuticular lipid formation > alkane-forming pathway > CER1-CER3 alkane-forming complex > aldehyde-generating component CER3 (6); Cell wall organisation > cutin and suberin > cuticular lipid formation > alkane-forming pathway > CER1-CER3 alkane-forming complex > electron supply module (15)
